Phosphatidylinositol phosphate biosynthesis in Actinomadura rubrisoli

Class: Phospholipid metabolism. Proteins placed by automatic annotation (unreviewed entries).

Member. Genes: E1298_27260 (A0A4R5B3E4)
  1,2-di-(9Z-octadecenoyl)-sn-glycero-3-cytidine-5'-diphosphate + 1D-myo-inositol 3-phosphate = 1,2-di-(9Z-octadecenoyl)-sn-glycero-3-phospho-(1D-myo-inositol-3-phosphate) + CMP + H(+) [RHEA:61216]
  a CDP-1,2-diacyl-sn-glycerol + 1D-myo-inositol 3-phosphate = a 1,2-diacyl-sn-glycero-3-phospho-(1D-myo-inositol-3-phosphate) + CMP + H(+) [RHEA:60504]
